MapMan bin: Phytohormone action > abscisic acid > biosynthesis > xanthoxin oxidase (ABA2)
Species: Carpinus fangiana
Database: MapMan bin assignment (PLAZA 5.0)
Identifier: 11.1.1.5
Parent bin: Phytohormone action > abscisic acid > biosynthesis

Genes assigned to this bin (1):
- Cfa010864
